Cysteine Metabolism in Corynebacterium glutamicum ATCC 13032
Subsystem of EMBL GEMs Corynebacterium glutamicum ATCC 13032, a genome-scale metabolic model of Corynebacterium glutamicum ATCC 13032. It holds 11 reactions and 11 genes.
The model file names no subsystems; reactions are grouped by the subsystem or pathway that their identifiers have in BiGG, VMH, KEGG or MetaCyc, so a group may be only a fragment of its pathway.

1. Alanyl aminopeptidase (cys-gly) (AMPTASECG), EC 3.4.13.18
   Cys-Gly + H2O → L-Cysteine + Glycine  (cytosol)
   Genes: NP_601408.2 or NP_601624.1

2. Cysteine synthase  Thiosulfate (AHSERL4), EC 2.5.1.47, 2.5.1.49, 4.2.99.8
   O-Acetyl-L-serine + Reduced thioredoxin + Thiosulfate ⇌ Acetate + L-Cysteine + H+ + Sulfite + Oxidized thioredoxin  (cytosol)
   Genes: NP_601760.1

3. Cysteine desulfurase (CYSDSF)
   L-Cysteine → L-Alanine + Sulfur  (cytosol)
   Genes: NP_600455.1

4. Sulfate adenyltransferase (SADT2), EC 2.7.7.4
   ATP + GTP + H2O + Sulfate → Adenosine 5'-phosphosulfate + GDP + Phosphate + Diphosphate  (cytosol)
   Genes: NP_599741.1 or (NP_602005.1 and NP_602006.1)

5. Adenylyl-sulfate kinase (ADSK), EC 2.7.1.25
   Adenosine 5'-phosphosulfate + ATP → ADP + H+ + 3'-Phosphoadenylyl sulfate  (cytosol)
   Genes: NP_599595.1 or (NP_602005.1 and NP_602006.1)

6. Phosphoadenylyl-sulfate reductase (thioredoxin) (PAPSR), EC 1.8.4.8
   3'-Phosphoadenylyl sulfate + Reduced thioredoxin → 2 H+ + Adenosine 3',5'-bisphosphate + Sulfite + Oxidized thioredoxin  (cytosol)
   Genes: NP_602007.2

7. 3',5'-bisphosphate nucleotidase (BPNT), EC 3.1.3.7
   H2O + Adenosine 3',5'-bisphosphate → AMP + Phosphate  (cytosol)
   Genes: NP_600074.1

8. Serine O-acetyltransferase (SERAT), EC 2.3.1.30
   Acetyl-CoA + L-Serine ⇌ O-Acetyl-L-serine + CoA  (cytosol)
   Genes: NP_601761.1

9. Cysteine synthase (CYSS), EC 2.5.1.65
   O-Acetyl-L-serine + Hydrogen sulfide → Acetate + L-Cysteine + H+  (cytosol)
   Genes: NP_601760.1

10. Cysteine synthase (CYSS_2), EC 2.5.1.47, 2.5.1.65
   O-Acetyl-L-serine + Hydrogen sulfide → Acetate + L-Cysteine  (cytosol)
   Genes: NP_601760.1

11. O-acetyl-L-serine sulfhydrylase (SLCYSS), EC 2.5.1.47
   O-Acetyl-L-serine + Thiosulfate → Acetate + S-Sulfo-L-cysteine  (cytosol)
   Genes: NP_601760.1

Genes: NP_599595.1, NP_602005.1, NP_602006.1, NP_601760.1, NP_601408.2, NP_601624.1, NP_600074.1, NP_600455.1, NP_602007.2, NP_599741.1, NP_601761.1